Small cell lung cancer - Ursus americanus (American black bear)
KEGG pathway uar05222
Organism: Ursus americanus (American black bear) (Eukaryotes > Animals > Mammals > Carnivora)
The steps and any description are KEGG's general ones. This genome's genes are matched to them by orthology.
Class: Human Diseases > Cancer: specific types

Interactions and regulation (reference wiring, genes placed by orthology)
- Key: -> activation, -| inhibition, => induced expression, =| repressed expression, --- binding, -+- dissociation, ..> indirect effect, -/- lost interaction, ... state change.
- Retinoate/9-cis-Retinoic acid -/- the complex of RXRA/RXRB/RXRG + RARB
- BCL2 -| BAX
- TP53 -/- CDKN1A; GADD45G/GADD45B/GADD45A; BAX; BAK1; DDB2; POLK
- CYCS/123782054 [CYC]/123798082 [CYC] -/- CASP9
- CASP9 -/- CASP3
- APAF1 -/- CASP9
- E2F1/E2F2/E2F3 -+- RB1
- the complex of MAX + MYC => the complex of CDK4/CDK6 + CCND1; CKS2
- the complex of MAX + MYC -| ZBTB17
- ZBTB17 => CDKN2B
- CDKN2B -| the complex of CDK4/CDK6 + CCND1
- the complex of CDK4/CDK6 + CCND1 phosphorylates RB1
- CKS2 -> SKP2
- SKP2 -| CDKN1B
- CDKN1B -| the complex of CCNE1/CCNE2 + CDK2
- the complex of CCNE1/CCNE2 + CDK2 phosphorylates RB1
- LAMC1 group (LAMC1, LAMB1, LAMA1, LAMA2, FN1, COL4A2, COL4A1, COL4A4, COL4A3, COL4A5, COL4A6, LAMA3, LAMA5, LAMA4, LAMB2, LAMB3, LAMB4, LAMC2, LAMC3) -> the complex of ITGB1 + ITGA2B group (ITGA2B, ITGA2, ITGA3, ITGA6, ITGAV)
- the complex of ITGB1 + ITGA2B group -> PTK2
- PTK2 -> PIK3CD group (PIK3CD, PIK3CA, PIK3CB, PIK3R2, PIK3R3, PIK3R1)
- PIK3CD group is linked to AKT2/AKT3/AKT1 via Phosphatidylinositol-3,4,5-trisphosphate
- AKT2/AKT3/AKT1 -> CHUK/IKBKB/IKBKG (phosphorylation)
- CHUK/IKBKB/IKBKG phosphorylates NFKBIA
- NFKBIA -+- NFKB1/RELA
- NFKB1/RELA => CCND1; BIRC2 group (BIRC2, XIAP, BIRC7, 123792498 [BIRC2_3]); BCL2L1; TRAF1 group (TRAF1, TRAF2, TRAF3, TRAF6, TRAF4, TRAF5); PTGS2; NOS2
- PTEN -/- Phosphatidylinositol-3,4,5-trisphosphate

Genes
- PIK3CD (123779078): phosphatidylinositol 4,5-bisphosphate 3-kinase catalytic subunit delta isoform isoform X1 [K00922; EC 2.7.1.153]
- PIK3CA (123786407): phosphatidylinositol 4,5-bisphosphate 3-kinase catalytic subunit alpha isoform [K00922; EC 2.7.1.153]
- PIK3CB (123788422): phosphatidylinositol 4,5-bisphosphate 3-kinase catalytic subunit beta isoform isoform X1 [K00922; EC 2.7.1.153]
- PTEN (123795550): phosphatidylinositol 3,4,5-trisphosphate 3-phosphatase and dual-specificity protein phosphatase PTEN [K01110; EC 3.1.3.16, 3.1.3.48, 3.1.3.67]
- FHIT (123798806): bis(5'-adenosyl)-triphosphatase isoform X1 [K01522; EC 3.6.1.29]
- APAF1 (123780504): apoptotic protease-activating factor 1 [K02084]
- CDK4 (123787201): cyclin-dependent kinase 4 [K02089; EC 2.7.11.22]
- CDK6 (123789288): cyclin-dependent kinase 6 [K02091; EC 2.7.11.22]
- BAX (123776228): apoptosis regulator BAX isoform X1 [K02159]
- BCL2 (123787450): apoptosis regulator Bcl-2 isoform X1 [K02161]
- CASP3 (123784520): caspase-3 [K02187; EC 3.4.22.56]
- CDK2 (123787272): cyclin-dependent kinase 2 isoform X1 [K02206; EC 2.7.11.22]
- CKS2 (123776501): cyclin-dependent kinases regulatory subunit 2 [K02219]
- NFKB1 (123788912): nuclear factor NF-kappa-B p105 subunit isoform X1 [K02580]
- PIK3R2 (123779926): phosphatidylinositol 3-kinase regulatory subunit beta [K02649]
- PIK3R3 (123793748): phosphatidylinositol 3-kinase regulatory subunit gamma isoform X1 [K02649]
- PIK3R1 (123800228): phosphatidylinositol 3-kinase regulatory subunit alpha isoform X1 [K02649]
- TRAF1 (123788020): TNF receptor-associated factor 1 [K03172]
- TRAF2 (123796334): TNF receptor-associated factor 2 isoform X1 [K03173; EC 2.3.2.27]
- TRAF3 (123779266): TNF receptor-associated factor 3 [K03174]
- TRAF6 (123799411): TNF receptor-associated factor 6 [K03175; EC 2.3.2.27]
- POLK (123800189): DNA polymerase kappa isoform X1 [K03511; EC 2.7.7.7]
- SKP2 (123785481): S-phase kinase-associated protein 2 [K03875]
- MYC (123801908): myc proto-oncogene protein [K04377]
- CASP9 (123777792): caspase-9 isoform X1 [K04399; EC 3.4.22.62]
- GADD45G (123776460): growth arrest and DNA damage-inducible protein GADD45 gamma [K04402]
- GADD45B (123793985): growth arrest and DNA damage-inducible protein GADD45 beta [K04402]
- GADD45A (123795328): growth arrest and DNA damage-inducible protein GADD45 alpha [K04402]
- TP53 (123792132): cellular tumor antigen p53 [K04451]
- MAX (123800635): protein max isoform X1 [K04453]
- AKT2 (123784096): RAC-beta serine/threonine-protein kinase isoform X1 [K04456; EC 2.7.11.1]
- AKT3 (123791373): RAC-gamma serine/threonine-protein kinase isoform X1 [K04456; EC 2.7.11.1]
- AKT1 (123793473): RAC-alpha serine/threonine-protein kinase isoform X1 [K04456; EC 2.7.11.1]
- CHUK (123795860): LOW QUALITY PROTEIN: inhibitor of nuclear factor kappa-B kinase subunit alpha [K04467; EC 2.7.11.10]
- CCND1 (123778441): G1/S-specific cyclin-D1 [K04503]
- BCL2L1 (123798690): bcl-2-like protein 1 [K04570]
- CDKN2B (123781261): cyclin-dependent kinase inhibitor 2B [K04685]
- XIAP (123792333): E3 ubiquitin-protein ligase XIAP isoform X1 [K04725; EC 2.3.2.27]
- NFKBIA (123793902): NF-kappa-B inhibitor alpha [K04734]
- RELA (123778302): transcription factor p65 [K04735]
- LAMC1 (123801431): laminin subunit gamma-1 [K05635]
- LAMB1 (123789409): laminin subunit beta-1 [K05636]
- LAMA1 (123782078): laminin subunit alpha-1 isoform X1 [K05637]
- LAMA2 (123797600): laminin subunit alpha-2 isoform X1 [K05637]
- FN1 (123798278): fibronectin isoform X1 [K05717]
- ITGB1 (123784876): integrin beta-1 isoform X1 [K05719]
- PTK2 (123779697): focal adhesion kinase 1 isoform X1 [K05725; EC 2.7.10.2]
- COL4A2 (123776743): collagen alpha-2(IV) chain [K06237]
- COL4A1 (123776744): collagen alpha-1(IV) chain [K06237]
- COL4A4 (123778093): collagen alpha-4(IV) chain isoform X1 [K06237]
- COL4A3 (123778094): collagen alpha-3(IV) chain isoform X1 [K06237]
- COL4A5 (123780205): collagen alpha-5(IV) chain [K06237]
- COL4A6 (123784800): LOW QUALITY PROTEIN: collagen alpha-6(IV) chain [K06237]
- LAMA3 (123781999): laminin subunit alpha-3 isoform X1 [K06240]
- LAMA5 (123790672): laminin subunit alpha-5 [K06240]
- LAMA4 (123792966): laminin subunit alpha-4 isoform X1 [K06241]
- LAMB2 (123779916): laminin subunit beta-2 [K06243]
- LAMB3 (123785811): laminin subunit beta-3 isoform X1 [K06244]
- LAMB4 (123789617): laminin subunit beta-4 [K06245]
- LAMC2 (123801399): laminin subunit gamma-2 [K06246]
- LAMC3 (123775703): laminin subunit gamma-3 isoform X1 [K06247]
- ITGA2B (123803148): integrin alpha-IIb [K06476]
- ITGA2 (123803701): integrin alpha-2 [K06481]
- ITGA3 (123776779): integrin alpha-3 isoform X1 [K06482]
- ITGA6 (123780702): integrin alpha-6 isoform X1 [K06485]
- ITGAV (123798116): integrin alpha-V isoform X1 [K06487]
- RB1 (123791847): retinoblastoma-associated protein [K06618]
- E2F3 (123791040): LOW QUALITY PROTEIN: transcription factor E2F3 [K06620]
- CDKN1B (123781751): cyclin-dependent kinase inhibitor 1B [K06624]
- CDKN1A (123779575): cyclin-dependent kinase inhibitor 1 [K06625]
- CCNE1 (123791375): G1/S-specific cyclin-E1 [K06626]
- CCNE2 (123797872): G1/S-specific cyclin-E2 isoform X1 [K06626]
- IKBKB (123780295): inhibitor of nuclear factor kappa-B kinase subunit beta isoform X1 [K07209; EC 2.7.11.10]
- IKBKG (123791737): NF-kappa-B essential modulator-like [K07210]
- RXRA (123775752): retinoic acid receptor RXR-alpha isoform X1 [K08524]
- RXRB (123790933): retinoic acid receptor RXR-beta isoform X1 [K08525]
- RXRG (123800144): retinoic acid receptor RXR-gamma isoform X1 [K08526]
- RARB (123788327): retinoic acid receptor beta isoform X1 [K08528]
- 123782054: cytochrome c [K08738]
- CYCS (123789159): cytochrome c [K08738]
- 123798082: cytochrome c [K08738]
- E2F2 (123782351): transcription factor E2F2 [K09389]
- TRAF4 (123776940): TNF receptor-associated factor 4 isoform X1 [K09848]
- TRAF5 (123785826): TNF receptor-associated factor 5 [K09849]
- DDB2 (123785020): DNA damage-binding protein 2 isoform X1 [K10140]
- ZBTB17 (123777799): zinc finger and BTB domain-containing protein 17 isoform X1 [K10500]
- PTGS2 (123801412): prostaglandin G/H synthase 2 [K11987; EC 1.14.99.1]
- NOS2 (123776978): nitric oxide synthase, inducible isoform X1 [K13241; EC 1.14.13.39]
- BAK1 (123790912): bcl-2 homologous antagonist/killer [K14021]
- 123792498: baculoviral IAP repeat-containing protein 2/3 [K16060]
- BIRC2 (123792499): baculoviral IAP repeat-containing protein 2 [K16060]
- BIRC7 (123790919): baculoviral IAP repeat-containing protein 7 [K16061]
- E2F1 (123798360): transcription factor E2F1 [K17454]
